A KEGG organism pathway
Organism: Companilactobacillus allii (Prokaryotes > Bacteria > Bacilli > Companilactobacillus)
Genes are placed on KEGG's reference pathway by orthology. The organism may not use every step.
Only part of this genome's gene assignments is listed here.

Reactions
* D-4'-Phosphopantothenate => (R)-4'-Phosphopantothenoyl-L-cysteine. CTP + D-4'-Phosphopantothenate + L-Cysteine <=> CMP + Diphosphate + (R)-4'-Phosphopantothenoyl-L-cysteine (R04231, EC 6.3.2.5). Catalysed by phosphopantothenoylcysteine decarboxylase / phosphopantothenate---cysteine ligase: BTM29_12205.
* (R)-4'-Phosphopantothenoyl-L-cysteine => Pantetheine 4'-phosphate. (R)-4'-Phosphopantothenoyl-L-cysteine <=> Pantetheine 4'-phosphate + CO2 (R03269, EC 4.1.1.36). Catalysed by phosphopantothenoylcysteine decarboxylase / phosphopantothenate---cysteine ligase: BTM29_12205.
* CoA + Apo-[acyl-carrier protein] => Acyl-carrier protein + Adenosine 3',5'-bisphosphate. CoA + Apo-[acyl-carrier protein] <=> Adenosine 3',5'-bisphosphate + Acyl-carrier protein (R01625, EC 2.7.8.7). Catalysed by holo-[acyl-carrier protein] synthase: BTM29_01005.

Name of this pathway: Pantothenate and CoA biosynthesis - Companilactobacillus allii
KEGG pathway lalw00770
Class: Metabolism > Metabolism of cofactors and vitamins

Modules complete in this genome
* Coenzyme A biosynthesis, pantothenate => CoA (M00120)
